# Nucleotide metabolism > purines > salvage pathway > adenosine kinase

Organism: Utricularia gibba
Source: MapMan bin assignment (PLAZA 5.0)

Genes assigned to this bin (1):
- unitig_899.g15220

Identifier: 6.1.3.3
Parent bin: Nucleotide metabolism > purines > salvage pathway
